Ribosome - Alkalitalea saponilacus
KEGG pathway asx03010
Organism: Alkalitalea saponilacus (Prokaryotes > Bacteria > Bacteroidota > Alkalitalea)
Derived from the reference map by orthology, which does not show that the pathway is active here.
Only part of this genome's gene assignments is listed here.
Class: Genetic Information Processing > Translation

## Genes
- CDL62_11935: 50S ribosomal protein L10 [K02864]
- rplK (CDL62_11925): large subunit ribosomal protein L11 [K02867]
- CDL62_09100: 50S ribosomal protein L13 [K02871]
- CDL62_04545: 50S ribosomal protein L15 [K02876]
- rplU (CDL62_06585): large subunit ribosomal protein L21 [K02888]
- CDL62_05255: 50S ribosomal protein L25 [K02897]
- rpmG (CDL62_16675): large subunit ribosomal protein L33 [K02913]
- CDL62_17460: 30S ribosomal protein S1 [K02945]
- CDL62_04515: 30S ribosomal protein S11 [K02948]
- CDL62_04660: 30S ribosomal protein S12 [K02950]
- rpsR (CDL62_00035): small subunit ribosomal protein S18 [K02963]
- rpsB (CDL62_09090): small subunit ribosomal protein S2 [K02967]
- rpsH (CDL62_04570): small subunit ribosomal protein S8 [K02994]
- CDL62_09095: 30S ribosomal protein S9 [K02996]
